Myo-inositol biosynthesis in Chlorella sorokiniana

Class: Polyol metabolism. Proteins placed by automatic annotation (unreviewed entries).

Sub-pathway: myo-inositol from D-glucose 6-phosphate
Step 1 of 2: inositol-3-phosphate synthase (EC 5.5.1.4). Genes: C2E21_3036 (A0A2P6TVK9)
  D-glucose 6-phosphate = 1D-myo-inositol 3-phosphate [RHEA:10716]
Step 2 of 2: inositol-phosphate phosphatase (EC 3.1.3.25). Genes: C2E21_5242 (A0A2P6TPL9)
  a myo-inositol phosphate + H2O = myo-inositol + phosphate [RHEA:24056]
